Organism: Dyadobacter jejuensis. Proteins placed by automatic annotation (unreviewed entries).

Member: aldose 1-epimerase (EC 5.1.3.3). Genes: CLV98_108139 (A0A316AJ06), CLV98_105208 (A0A316AKX5)
  alpha-D-glucose = beta-D-glucose [RHEA:10264]

Pathway: hexose metabolism (carbohydrate metabolism) in Dyadobacter jejuensis.
